MapMan bin: Photosynthesis > photophosphorylation > photosystem II > LHC-II complex > component LHCb1/2/3
Species: Petunia axillaris
Database: MapMan bin assignment (PLAZA 5.0)
Identifier: 1.1.1.1.1
Parent bin: Photosynthesis > photophosphorylation > photosystem II > LHC-II complex

Genes assigned to this bin (21):
Peaxi162Scf00000g51016, Peaxi162Scf00047g02128, Peaxi162Scf00242g00091, Peaxi162Scf00242g00092, Peaxi162Scf00242g00093, Peaxi162Scf00603g00005, Peaxi162Scf00603g00011, Peaxi162Scf00603g00014, Peaxi162Scf00603g00016, Peaxi162Scf00603g00029, Peaxi162Scf00776g00224, Peaxi162Scf00825g00003, Peaxi162Scf00825g00004, Peaxi162Scf00906g00015, Peaxi162Scf00906g00019, Peaxi162Scf01216g00053, Peaxi162Scf01536g00004, Peaxi162Scf03648g00013, Peaxi162Scf03648g00020, Peaxi162Scf08466g00002, Peaxi162Scf20962g00002
